Coenzyme F0 biosynthesis in Nocardiopsis aegyptia

Class: Cofactor biosynthesis. Proteins placed by automatic annotation (unreviewed entries).

Member: 5-amino-6-(D-ribitylamino)uracil--L-tyrosine 4-hydroxyphenyl transferase (EC 2.5.1.147); 7,8-didemethyl-8-hydroxy-5-deazariboflavin synthase (EC 4.3.1.32). Genes: HNR10_004339 (A0A7Z0EQJ7)
  5-amino-6-(D-ribitylamino)uracil + L-tyrosine + S-adenosyl-L-methionine = 5-amino-5-(4-hydroxybenzyl)-6-(D-ribitylimino)-5,6-dihydrouracil + 2-iminoacetate + 5'-deoxyadenosine + L-methionine + H(+) [RHEA:55200]
  5-amino-5-(4-hydroxybenzyl)-6-(D-ribitylimino)-5,6-dihydrouracil + S-adenosyl-L-methionine = 7,8-didemethyl-8-hydroxy-5-deazariboflavin + 5'-deoxyadenosine + L-methionine + NH4(+) + H(+) [RHEA:55204]
